Regulon: GRMZM2G455869 targets
Species: Zea mays
Database: PlantRegMap
Family: MYB
Method: promoter motif matches that lie in conserved elements or pass the FunTFBS conservation filter

Targets with a functional binding site (FunTFBS) (4):
GRMZM2G053554, GRMZM2G170281, GRMZM2G356260, GRMZM2G453001

Targets with a motif in a conserved element (8):
GRMZM2G049839, GRMZM2G067734, GRMZM2G125140, GRMZM2G392477, GRMZM2G432722, GRMZM2G444278, GRMZM2G472610, GRMZM5G879235
